A KEGG organism pathway
Organism: Marmota marmota marmota (Alpine marmot) (Eukaryotes > Animals > Mammals > Rodents)
The steps and any description are KEGG's general ones. This genome's genes are matched to them by orthology.

Interactions and regulation (reference wiring, genes placed by orthology):
- Key: -> activation, -| inhibition, => induced expression, =| repressed expression, --- binding, -+- dissociation, ..> indirect effect, -/- lost interaction, ... state change.
- 3',5'-Cyclic AMP -> Rapgef2/125619942 [RAPGEF2]; Prkaca/Prkacb/107135580 [PKA]
- Rapgef2/125619942 [RAPGEF2] -> Hras group (Hras, Kras, Nras, Rras, Rras2, Mras)
- Hras group -> Braf; Raf1; Araf
- Hras group is linked to Map3k1 (relation type not given)
- Araf -> Map2k1; Map2k2 (phosphorylation)
- Map2k2 phosphorylates Mapk3/Mapk1
- Mapk3/Mapk1 --- Lamtor3
- Mapk3/Mapk1 phosphorylates Mapt, 107145609 [STMN1]/107152589 [STMN1], Pla2g4d group (Pla2g4d, Pla2g4e, Pla2g4f, Pla2g4b, Pla2g4a, Pla2g4c), Mknk1/Mknk2, Rps6ka1 group (Rps6ka1, Rps6ka3, Rps6ka2, Rps6ka6), Elk1, Elk4 and the complex of Myc + Max
- Lamtor3 --- Map2k1; Map2k2
- Map2k1 phosphorylates Mapk3/Mapk1
- Rps6ka1 group phosphorylates Atf4
- Mknk1/Mknk2 phosphorylates Atf4
- Raf1 phosphorylates Map2k1 and Map2k2
- Braf phosphorylates Map2k1 and Map2k2
- Map3k1 phosphorylates Chuk/Ikbkb/Ikbkg, Map2k4, Map2k1 and Map2k2
- Chuk/Ikbkb/Ikbkg ..> Nfkb1/Nfkb2/Rela
- Map2k4 --- Mapk8ip3; Crkl/Crk; Flna; Arrb1/Arrb2
- Map2k4 phosphorylates Mapk8 group (Mapk8, Mapk10, Mapk9, 107144171 [JNK])
- Mapk8ip3 --- Map3k1
- Mapk8 group --- Mapk8ip3; Crkl/Crk
- Mapk8 group phosphorylates Jun/Fos, Elk1 and Tp53
- Mapk8 group -| Nfatc1; Nfatc3 (phosphorylation)
- Prkaca/Prkacb/107135580 [PKA] phosphorylates Rap1a/Rap1b/107140230 [RAP1B]
- Rap1a/Rap1b/107140230 [RAP1B] -> Braf
- Diacylglycerol -> Prkca/Prkcb/Prkcg; Prkaca/Prkacb/107135580 [PKA]
- Prkca/Prkcb/Prkcg phosphorylates Hras group and Raf1
- Cacna1b group (Cacna1b, Cacna1c, Cacna1d, Cacna1e, Cacna1f, Cacna1g, Cacna1h, Cacna1i, Cacna1s, Cacna2d1, Cacna2d2, Cacna2d3, Cacna2d4, Cacnb1, Cacnb2, Cacnb3, Cacnb4, Cacng1, Cacng2, Cacng3, Cacng4, Cacng5, Cacng6, Cacng7, Cacng8) is linked to Rasgrf1/Rasgrf2 and Rasgrp1 group (Rasgrp1, Rasgrp2, Rasgrp3, Rasgrp4) via Calcium cation
- Rasgrp1 group -> Hras group
- Rasgrf1/Rasgrf2 -> Hras group
- Egf group (Egf, Tgfa, Ereg, Areg, Fgf1, Fgf7, Fgf20, Fgf18, Fgf8, Fgf10, Fgf5, Fgf17, Fgf6, Fgf3, Fgf4, Fgf22, Fgf16, Fgf19, Fgf21, Fgf23, Ngf, Bdnf, Ntf3, Ntf4, Ins, Igf1, Igf2, Pdgfa, Pdgfc, Pdgfd, Csf1, Kitlg, Flt3lg, Vegfa, Vegfb, Pgf, Vegfc, Vegfd, Hgf, Angpt1, Angpt2, Angpt4, Efna5, Efna1, Efna3, Efna4, Efna2, Gdnf, Nrtn, Artn, Pspn, 107142234 [FGF], 107161066 [FGF23]) -> Egfr group (Egfr, Erbb2, Fgfr1, Fgfr2, Fgfr3, Fgfr4, Ngfr, Ntrk1, Ntrk2, Insr, Igf1r, Pdgfra, Pdgfrb, Csf1r, Kit, Flt3, Flt1, Flt4, Kdr, Met, Tek, Epha2, Ret)
- Gng14/Gng12/107155972 [GNA12] -> Rasa2
- Rasa2 -| Hras group
- Sos1/Sos2 --- Grb2
- Sos1/Sos2 -> Hras group
- Grb2 --- Egfr group
- Nf1 -| Hras group
- Rasa1 -| Hras group
- Ptprr group (Ptprr, Ptpn5, Ptpn7, Dusp3) -| Mapk3/Mapk1 (dephosphorylation)
- Dusp1 group (Dusp1, Dusp4, Dusp7, Dusp5, Dusp16, Dusp2, Dusp8, Dusp6, Dusp9, Dusp10) -| Mapk3/Mapk1 (dephosphorylation)
- Hspa8 group (Hspa8, Hspa6, 107143735 [HSPA1_6_8], 107143736 [HSPA1_6_8]) -| Mapk8 group
- Ppp3ca group (Ppp3ca, Ppp3cc, Ppp3cb, Ppp3r1, Ppp3r2) dephosphorylates Nfatc1 and Nfatc3
- the complex of Srf + Elk4 + Elk1 => Fos
- Srf --- Elk1; Elk4
- Rac1/Cdc42/Rac3 -> Map3k1; Pak1/Pak2/107154287 [PAK2]
- Pak1/Pak2/107154287 [PAK2] phosphorylates Map3k2/Map3k3
- Map4k4 phosphorylates Map3k1
- Map4k3 phosphorylates Map3k1
- Map3k9/Map3k10/Map3k21 phosphorylates Map2k7
- Map2k7 --- Mapk8ip3
- Map2k7 phosphorylates Mapk8 group
- Map3k8 phosphorylates Map3k14, Chuk/Ikbkb/Ikbkg, Map2k1 and Map2k2
- Map3k14 ..> Nfkb1/Nfkb2/Rela
- Map3k14 phosphorylates Chuk/Ikbkb/Ikbkg
- Ppm1a -| 107157178 [MAP2K3]; Map2k6; Map2k7; Map2k4 (dephosphorylation)
- Map2k6 phosphorylates Mapk14 group (Mapk14, Mapk13, 107134469 [P38], 107134485 [P38], 107160230 [P38])
- Mapk14 group phosphorylates Atf2, Elk1, Tp53, Elk4, Ddit3/107137367 [DDIT3], Max, Mef2c, Mapkapk5, Mapkapk2/Mapkapk3, Rps6ka5/Rps6ka4 and Cdc25b
- Rps6ka5/Rps6ka4 phosphorylates Atf4
- Mapkapk2/Mapkapk3 phosphorylates Hspb1 and Atf4
- Mapkapk5 phosphorylates Hspb1
- 107157178 [MAP2K3] phosphorylates Mapk14 group
- Mapk8ip1/Mapk8ip2 --- Mapk8 group; Map2k7; Map3k11; Map4k1
- Map4k1 phosphorylates Map3k11
- Map3k11 --- Mapk8ip3
- Map3k11 phosphorylates Map2k7
- Dusp4 group (Dusp4, Dusp7, Dusp5, Dusp16, Dusp2, Dusp8, Dusp9, Dusp10) -| Mapk8 group; Mapk14 group (dephosphorylation)
- Mecom -| Mapk8 group
- Tnf -> Tnfrsf1a
- Tnfrsf1a is linked to Tradd (relation type not given)
- Tradd -> Traf2
- Tradd -> Casp3/107158031 [CASP3] (indirect effect)
- Casp3/107158031 [CASP3] -> Stk4/Stk3; Pak1/Pak2/107154287 [PAK2]; Map3k1
- Traf2 -> Map4k2; Map3k5; Map3k1; Tab1
- Tab1 -> Map3k7
- Map3k7 phosphorylates Map3k14, Chuk/Ikbkb/Ikbkg, 107157178 [MAP2K3], Map2k6 and Nlk
- Map3k5 phosphorylates 107157178 [MAP2K3] and Map2k6
- Il1a/Il1b -> Il1r1/Il1rap
- Il1r1/Il1rap -> Myd88
- Myd88 -> Irak1/Irak4
- Irak1/Irak4 -> Traf6 (indirect effect)
- Traf6 --- Tab1
- Faslg -> Fas
- Fas -> Daxx
- Daxx -> Map3k5
- Tgfb1/Tgfb2/Tgfb3 -> Tgfbr2/Tgfbr1
- Tgfbr2/Tgfbr1 -> Daxx
- Lipopolysaccharide -> Cd14
- Cd14 ..> Tab1
- Map3k12/Map3k13 phosphorylates Map2k7
- Map3k20 phosphorylates Map2k7
- Map3k6 phosphorylates 107157178 [MAP2K3] and Map2k6
- Akt3/Akt1/Akt2 -| Map3k5; Map2k4 (phosphorylation)
- Ptprr group -| Mapk8 group; Mapk14 group (dephosphorylation)
- Gadd45a/Gadd45b/Gadd45g -> Map3k4
- Map3k4 -> 107157178 [MAP2K3]; Map2k6 (phosphorylation)
- Tab2 --- Traf6
- Tab2 -> Map3k7
- Ecsit --- Traf6
- Taok2/Taok1/Taok3 -> 107157178 [MAP2K3]; Map2k6 (phosphorylation)
- Ppm1b -| Map3k7 (dephosphorylation)
- Ppp5c -| Map3k5 (dephosphorylation)
- Map2k5 phosphorylates Mapk7
- Mapk7 phosphorylates Nr4a1

Genes:
- Casp3 (107142678): caspase-3 isoform X1 [K02187; EC 3.4.22.56]
- 107158031: caspase-3-like [K02187; EC 3.4.22.56]
- Daxx (107143785): death domain-associated protein 6 [K02308]
- Nfkb1 (107141352): nuclear factor NF-kappa-B p105 subunit isoform X1 [K02580]
- Ngf (107156186): nerve growth factor, beta [K02582]
- Ngfr (107150471): tumor necrosis factor receptor superfamily member 16 [K02583]
- Prkca (107158309): protein kinase C alpha type [K02677; EC 2.7.11.13]
- Hras (107157108): GTPase HRas isoform X1 [K02833]
- Sos1 (107137015): son of sevenless homolog 1 [K03099]
- Sos2 (107143517): son of sevenless homolog 2 [K03099]
- Tnf (107143715): tumor necrosis factor [K03156]
- Tnfrsf1a (107154973): tumor necrosis factor receptor superfamily member 1A [K03158]
- Tradd (107151005): tumor necrosis factor receptor type 1-associated DEATH domain protein [K03171]
- Traf2 (107159171): TNF receptor-associated factor 2 isoform X2 [K03173; EC 2.3.2.27]
- Traf6 (107135761): TNF receptor-associated factor 6 [K03175; EC 2.3.2.27]
- Ntrk1 (107156672): high affinity nerve growth factor receptor [K03176; EC 2.7.10.1]
- 107143735: heat shock 70 kDa protein 1-like [K03283]
- 107143736: heat shock 70 kDa protein 1 [K03283]
- Hspa8 (107145752): heat shock cognate 71 kDa protein [K03283]
- Hspa6 (107147462): heat shock 70 kDa protein 6 [K03283]
- 107135580: cAMP-dependent protein kinase catalytic subunit beta [K04345; EC 2.7.11.11]
- Prkaca (107144974): cAMP-dependent protein kinase catalytic subunit alpha [K04345; EC 2.7.11.11]
- Prkacb (107158295): cAMP-dependent protein kinase catalytic subunit beta isoform X1 [K04345; EC 2.7.11.11]
- 107155972: guanine nucleotide-binding protein subunit alpha-12 [K04346]
- Gng14 (107145232): putative guanine nucleotide-binding protein G(I)/G(S)/G(O) subunit gamma-14 [K04347]
- Gng12 (107146407): guanine nucleotide-binding protein G(I)/G(S)/G(O) subunit gamma-12 [K04347]
- Ppp3ca (107141348): protein phosphatase 3 catalytic subunit alpha isoform X1 [K04348; EC 3.1.3.16]
- Ppp3cc (107153931): serine/threonine-protein phosphatase 2B catalytic subunit gamma isoform isoform X1 [K04348; EC 3.1.3.16]
- Ppp3cb (107154781): serine/threonine-protein phosphatase 2B catalytic subunit beta isoform isoform X1 [K04348; EC 3.1.3.16]
- Rasgrf1 (107137760): Ras-specific guanine nucleotide-releasing factor 1 [K04349]
- Rasgrp1 (107138242): RAS guanyl-releasing protein 1 isoform X1 [K04350]
- Rasa1 (107152337): Ras GTPase-activating protein 1 [K04352]
- Rap1a (107156138): ras-related protein Rap-1A isoform X1 [K04353]
- Bdnf (107134338): brain-derived neurotrophic factor isoform X1 [K04355]
- Ntf3 (107154979): neurotrophin 3 [K04356]
- Egf (107141390): LOW QUALITY PROTEIN: pro-epidermal growth factor [K04357]
- Fgf7 (107138118): fibroblast growth factor 7 [K04358]
- 107142234: fibroblast growth factor 4-like [K04358]
- Fgf20 (107142609): fibroblast growth factor 20 [K04358]
- Fgf18 (107147961): fibroblast growth factor 18 [K04358]
- Fgf8 (107149993): fibroblast growth factor 8 [K04358]
- Fgf10 (107151908): fibroblast growth factor 10 [K04358]
- Fgf5 (107153651): fibroblast growth factor 5 isoform X1 [K04358]
- Fgf17 (107153940): fibroblast growth factor 17 isoform X1 [K04358]
- Fgf6 (107154986): fibroblast growth factor 6 [K04358]
- Fgf3 (107156889): fibroblast growth factor 3 [K04358]
- Fgf4 (107156928): fibroblast growth factor 4 [K04358]
- Fgf22 (107157551): fibroblast growth factor 22 isoform X1 [K04358]
- Fgf16 (107159277): fibroblast growth factor 16 [K04358]
- Pdgfa (107155905): platelet-derived growth factor subunit A [K04359]
- Ntrk2 (107159490): BDNF/NT-3 growth factors receptor isoform X2 [K04360; EC 2.7.10.1]
- Egfr (107146095): epidermal growth factor receptor isoform X1 [K04361; EC 2.7.10.1]
- Fgfr1 (107155394): fibroblast growth factor receptor 1 isoform X2 [K04362; EC 2.7.10.1]
- Pdgfra (107139238): platelet-derived growth factor receptor alpha [K04363; EC 2.7.10.1]
- Grb2 (107157785): growth factor receptor-bound protein 2 [K04364]
- Braf (107149118): serine/threonine-protein kinase B-raf isoform X7 [K04365; EC 2.7.11.1]
- Raf1 (107150090): RAF proto-oncogene serine/threonine-protein kinase isoform X2 [K04366; EC 2.7.11.1]
- Map2k1 (107138000): dual specificity mitogen-activated protein kinase kinase 1 isoform X1 [K04368; EC 2.7.12.2]
- Map2k2 (107157283): dual specificity mitogen-activated protein kinase kinase 2 [K04369; EC 2.7.12.2]
- Lamtor3 (107141343): ragulator complex protein LAMTOR3 [K04370]
- Mapk3 (107146562): mitogen-activated protein kinase 3 [K04371; EC 2.7.11.24]
- Mapk1 (107154676): mitogen-activated protein kinase 1 [K04371; EC 2.7.11.24]
- Mknk1 (107141803): MAP kinase-interacting serine/threonine-protein kinase 1 isoform X2 [K04372; EC 2.7.11.1]
- Mknk2 (107157261): MAP kinase-interacting serine/threonine-protein kinase 2 isoform X1 [K04372; EC 2.7.11.1]
- Rps6ka1 (107142087): ribosomal protein S6 kinase alpha-1 isoform X1 [K04373; EC 2.7.11.1]
- Rps6ka3 (107144267): ribosomal protein S6 kinase alpha-3 isoform X1 [K04373; EC 2.7.11.1]
- Rps6ka2 (107153160): ribosomal protein S6 kinase alpha-2 isoform X1 [K04373; EC 2.7.11.1]
- Rps6ka6 (107156088): ribosomal protein S6 kinase alpha-6 isoform X1 [K04373; EC 2.7.11.1]
- Atf4 (107155865): cyclic AMP-dependent transcription factor ATF-4 [K04374]
- Elk1 (107144330): ETS domain-containing protein Elk-1 [K04375]
- Elk4 (107140620): ETS domain-containing protein Elk-4 [K04376]
- Myc (107142789): myc proto-oncogene protein [K04377]
- Srf (107143638): serum response factor [K04378]
- Fos (107149351): protein c-Fos [K04379]
- Mapt (107160525): microtubule-associated protein tau isoform X2 [K04380]
- 107145609: stathmin-like [K04381]
- 107152589: stathmin-like [K04381]
- Il1a (107154163): interleukin-1 alpha [K04383]
- Il1r1 (107158523): interleukin 1 receptor type I [K04386]
- Tgfbr2 (107145534): TGF-beta receptor type-2 isoform X1 [K04388; EC 2.7.11.30]
- Faslg (107147374): tumor necrosis factor ligand superfamily member 6 [K04389]
- Fas (107153328): tumor necrosis factor receptor superfamily member 6 [K04390]
- Cd14 (107141725): monocyte differentiation antigen CD14 [K04391]
- Rac1 (107155970): ras-related C3 botulinum toxin substrate 1 isoform X2 [K04392]
- Cdc42 (107142153): cell division control protein 42 homolog isoform X2 [K04393]
- Gadd45a (107146405): growth arrest and DNA damage-inducible protein GADD45 alpha [K04402]
- Gadd45b (107157267): growth arrest and DNA damage-inducible protein GADD45 beta [K04402]
- Gadd45g (107157608): growth arrest and DNA damage-inducible protein GADD45 gamma [K04402]
- Tab1 (107155868): TGF-beta-activated kinase 1 and MAP3K7-binding protein 1 isoform X1 [K04403]
- Tab2 (107156048): TGF-beta-activated kinase 1 and MAP3K7-binding protein 2 isoform X1 [K04404]
- Ecsit (107145214): evolutionarily conserved signaling intermediate in Toll pathway [K04405]
- Map4k3 (107137014): mitogen-activated protein kinase kinase kinase kinase 3 isoform X2 [K04406; EC 2.7.11.1]
- Map4k4 (107158528): mitogen-activated protein kinase kinase kinase kinase 4 isoform X6 [K04407; EC 2.7.11.1]
- Map4k1 (107151656): mitogen-activated protein kinase kinase kinase kinase 1 [K04408; EC 2.7.11.1]
- Pak1 (107156771): serine/threonine-protein kinase PAK 1 [K04409; EC 2.7.11.1]
- Pak2 (107143215): serine/threonine-protein kinase PAK 2 [K04410; EC 2.7.11.1]
- 107154287: serine/threonine-protein kinase PAK 2-like [K04410; EC 2.7.11.1]
- Stk4 (107136512): serine/threonine-protein kinase 4 isoform X1 [K04411]
- Stk3 (107142753): serine/threonine kinase 3 [K04412]
- Map4k2 (107135985): mitogen-activated protein kinase kinase kinase kinase 2 isoform X7 [K04414; EC 2.7.11.1]
- Map3k8 (107140424): mitogen-activated protein kinase kinase kinase 8 isoform X1 [K04415; EC 2.7.11.25]
- Map3k1 (107151930): mitogen-activated protein kinase kinase kinase 1 [K04416; EC 2.7.11.25]
- Map3k9 (107148751): mitogen-activated protein kinase kinase kinase 9 isoform X1 [K04417; EC 2.7.11.25]
- Map3k10 (107151641): mitogen-activated protein kinase kinase kinase 10 [K04418; EC 2.7.11.25]
- Map3k11 (107156939): mitogen-activated protein kinase kinase kinase 11 isoform X3 [K04419; EC 2.7.11.25]
- Map3k2 (107136789): mitogen-activated protein kinase kinase kinase 2 isoform X1 [K04420; EC 2.7.11.25]
- Map3k3 (107158328): mitogen-activated protein kinase kinase kinase 3 isoform X1 [K04421; EC 2.7.11.25]
- Map3k13 (107154342): mitogen-activated protein kinase kinase kinase 13 [K04422; EC 2.7.11.25]
- Map3k12 (107148813): mitogen-activated protein kinase kinase kinase 12 isoform X1 [K04423; EC 2.7.11.25]
- Map3k20 (107136929): mitogen-activated protein kinase kinase kinase 20 isoform X2 [K04424; EC 2.7.11.25]
- Map3k6 (107142071): mitogen-activated protein kinase kinase kinase 6 isoform X1 [K04425; EC 2.7.11.25]
- Map3k5 (107155636): mitogen-activated protein kinase kinase kinase 5 isoform X1 [K04426; EC 2.7.11.25]
- Map3k7 (107153854): mitogen-activated protein kinase kinase kinase 7 isoform X1 [K04427; EC 2.7.11.25]
- Map3k4 (107153105): mitogen-activated protein kinase kinase kinase 4 isoform X6 [K04428; EC 2.7.11.25]
- Taok2 (107146926): serine/threonine-protein kinase TAO2 isoform X1 [K04429; EC 2.7.11.1]
- Taok1 (107155233): serine/threonine-protein kinase TAO1 isoform X1 [K04429; EC 2.7.11.1]
- Taok3 (107158697): serine/threonine-protein kinase TAO3 isoform X2 [K04429; EC 2.7.11.1]
- Map2k4 (107158053): dual specificity mitogen-activated protein kinase kinase 4 [K04430; EC 2.7.12.2]
- Map2k7 (107157355): dual specificity mitogen-activated protein kinase kinase 7 isoform X1 [K04431; EC 2.7.12.2]
- 107157178: dual specificity mitogen-activated protein kinase kinase 3 isoform X1 [K04432; EC 2.7.12.2]
- Map2k6 (107157181): dual specificity mitogen-activated protein kinase kinase 6 isoform X2 [K04433; EC 2.7.12.2]
- Mapk8ip1 (107158578): C-Jun-amino-terminal kinase-interacting protein 1 [K04434]
- Mapk8ip2 (107160223): C-Jun-amino-terminal kinase-interacting protein 2 [K04435]
- Mapk8ip3 (107146736): mitogen-activated protein kinase 8 interacting protein 3 [K04436]
- Flna (107160271): filamin-A [K04437]
- Crkl (107154688): crk-like protein isoform X1 [K04438]
- Crk (107155214): adapter molecule crk isoform X1 [K04438]
- Arrb1 (107156829): beta-arrestin-1 isoform X1 [K04439]
- Arrb2 (107159389): beta-arrestin-2 isoform X1 [K04439]
- 107144171: LOW QUALITY PROTEIN: mitogen-activated protein kinase 8-like [K04440; EC 2.7.11.24]
- Mapk8 (107153372): mitogen-activated protein kinase 8 isoform X1 [K04440; EC 2.7.11.24]
- Mapk10 (107153644): mitogen-activated protein kinase 10 isoform X1 [K04440; EC 2.7.11.24]
- Mapk9 (107159793): mitogen-activated protein kinase 9 isoform X1 [K04440; EC 2.7.11.24]
- 107134469: mitogen-activated protein kinase 12 isoform X1 [K04441; EC 2.7.11.24]
- 107134485: mitogen-activated protein kinase 11 [K04441; EC 2.7.11.24]
- Mapk14 (107143838): mitogen-activated protein kinase 14 isoform X1 [K04441; EC 2.7.11.24]
- Mapk13 (107143841): mitogen-activated protein kinase 13 isoform X3 [K04441; EC 2.7.11.24]
- 107160230: mitogen-activated protein kinase 12-like isoform X1 [K04441; EC 2.7.11.24]
- Mapkapk5 (107156444): MAP kinase-activated protein kinase 5 isoform X1 [K04442; EC 2.7.11.1]
- Mapkapk2 (107140607): LOW QUALITY PROTEIN: MAP kinase-activated protein kinase 2 [K04443; EC 2.7.11.1]
- Mapkapk3 (107143437): MAP kinase-activated protein kinase 3 isoform X1 [K04444; EC 2.7.11.1]
- Rps6ka5 (107149869): ribosomal protein S6 kinase alpha-5 isoform X1 [K04445; EC 2.7.11.1]
- Nfatc1 (107153998): nuclear factor of activated T-cells, cytoplasmic 1 isoform X5 [K04446]
- Jun (107141712): transcription factor Jun [K04448]
- Atf2 (107136939): LOW QUALITY PROTEIN: cyclic AMP-dependent transcription factor ATF-2 [K04450]
- Tp53 (107158007): cellular tumor antigen p53 [K04451]
- 107137367: DNA damage-inducible transcript 3 [K04452]
- Ddit3 (107140132): DNA damage-inducible transcript 3 protein [K04452]
- Max (107143410): protein max isoform X1 [K04453]
- Mef2c (107152340): MADS-box transcription enhancer factor 2C [K04454]
- Hspb1 (107146591): heat shock protein beta-1 [K04455]
- Akt3 (107140468): RAC-gamma serine/threonine-protein kinase isoform X2 [K04456; EC 2.7.11.1]
- Akt1 (107151082): RAC-alpha serine/threonine-protein kinase isoform X1 [K04456; EC 2.7.11.1]
- Akt2 (107151462): RAC-beta serine/threonine-protein kinase isoform X1 [K04456; EC 2.7.11.1]
- Ppm1a (107145830): protein phosphatase 1A [K04457; EC 3.1.3.16]
- Ptprr (107139722): receptor-type tyrosine-protein phosphatase R [K04458; EC 3.1.3.48]
- Dusp4 (107142590): dual specificity protein phosphatase 4 [K04459; EC 3.1.3.16, 3.1.3.48]
- Dusp7 (107143418): dual specificity protein phosphatase 7 [K04459; EC 3.1.3.16, 3.1.3.48]
- Dusp5 (107149964): LOW QUALITY PROTEIN: dual specificity protein phosphatase 5 [K04459; EC 3.1.3.16, 3.1.3.48]
- Dusp16 (107152674): dual specificity protein phosphatase 16 [K04459; EC 3.1.3.16, 3.1.3.48]
- Dusp2 (107154057): LOW QUALITY PROTEIN: dual specificity protein phosphatase 2 [K04459; EC 3.1.3.16, 3.1.3.48]
- Dusp8 (107157071): dual specificity protein phosphatase 8 [K04459; EC 3.1.3.16, 3.1.3.48]
- Ppp5c (107151329): serine/threonine-protein phosphatase 5 [K04460; EC 3.1.3.16]
- Ppm1b (107137319): protein phosphatase 1B isoform X1 [K04461; EC 3.1.3.16]
- Mecom (107149498): histone-lysine N-methyltransferase MECOM isoform X15 [K04462; EC 2.1.1.367]
- Map2k5 (107137987): dual specificity mitogen-activated protein kinase kinase 5 isoform X9 [K04463; EC 2.7.12.2]
- Mapk7 (107157135): mitogen-activated protein kinase 7 [K04464; EC 2.7.11.24]
- Nr4a1 (107148647): nuclear receptor subfamily 4 group A member 1 [K04465]
- Map3k14 (107150497): mitogen-activated protein kinase kinase kinase 14 isoform X1 [K04466; EC 2.7.11.25]
- Chuk (107149793): inhibitor of nuclear factor kappa-B kinase subunit alpha isoform X1 [K04467; EC 2.7.11.10]
- Nlk (107155275): serine/threonine-protein kinase NLK isoform X1 [K04468; EC 2.7.11.24]
- Nfkb2 (107149833): nuclear factor NF-kappa-B p100 subunit isoform X3 [K04469]
- Il1b (107154164): interleukin-1 beta [K04519]
- Ins (107157066): insulin [K04526]
- Insr (107157473): insulin receptor isoform X1 [K04527; EC 2.7.10.1]
- Tgfbr1 (107147762): TGF-beta receptor type-1 isoform X2 [K04674; EC 2.7.11.30]
- Il1rap (107154380): interleukin 1 receptor accessory protein [K04723]
- Myd88 (107145496): myeloid differentiation primary response protein MyD88 [K04729]
- Irak1 (107160297): interleukin-1 receptor-associated kinase 1 isoform X1 [K04730; EC 2.7.11.1]
- Irak4 (107148556): interleukin-1 receptor-associated kinase 4 isoform X1 [K04733; EC 2.7.11.1]
- Rela (107156942): transcription factor p65 [K04735]
- Cacna1b (107159103): LOW QUALITY PROTEIN: voltage-dependent N-type calcium channel subunit alpha-1B [K04849]
- Cacna1c (107154890): voltage-dependent L-type calcium channel subunit alpha-1C isoform X1 [K04850]
- Cacna1d (107149619): voltage-dependent L-type calcium channel subunit alpha-1D isoform X1 [K04851]
- Cacna1e (107147324): voltage-dependent R-type calcium channel subunit alpha-1E isoform X1 [K04852]
- Cacna1f (107159825): voltage-dependent L-type calcium channel subunit alpha-1F isoform X1 [K04853]
- Cacna1g (107150663): voltage-dependent T-type calcium channel subunit alpha-1G isoform X2 [K04854]
- Cacna1h (107146509): LOW QUALITY PROTEIN: voltage-dependent T-type calcium channel subunit alpha-1H [K04855]
- Cacna1i (107155773): LOW QUALITY PROTEIN: voltage-dependent T-type calcium channel subunit alpha-1I [K04856]
- Cacna1s (107140653): voltage-dependent L-type calcium channel subunit alpha-1S [K04857]
- Cacna2d1 (107144442): voltage-dependent calcium channel subunit alpha-2/delta-1 isoform X1 [K04858]
- Cacna2d2 (107143179): voltage-dependent calcium channel subunit alpha-2/delta-2 isoform X1 [K04859]
- Cacna2d3 (125616237): voltage-dependent calcium channel subunit alpha-2/delta-3 [K04860]
- Cacna2d4 (125611895): voltage-dependent calcium channel subunit alpha-2/delta-4 isoform X1 [K04861]
- Cacnb1 (107160036): voltage-dependent L-type calcium channel subunit beta-1 [K04862]
- Cacnb2 (107140389): voltage-dependent L-type calcium channel subunit beta-2 isoform X1 [K04863]
- Cacnb3 (107148590): voltage-dependent L-type calcium channel subunit beta-3 isoform X1 [K04864]
- Cacnb4 (107136859): voltage-dependent L-type calcium channel subunit beta-4 isoform X1 [K04865]
- Cacng1 (107158306): voltage-dependent calcium channel gamma-1 subunit [K04866]
- Cacng2 (107139776): voltage-dependent calcium channel gamma-2 subunit [K04867]
- Cacng3 (107146871): voltage-dependent calcium channel gamma-3 subunit [K04868]
- Cacng4 (107158308): voltage-dependent calcium channel gamma-4 subunit [K04869]
- Cacng5 (107158358): voltage-dependent calcium channel gamma-5 subunit [K04870]
- Cacng6 (107158869): voltage-dependent calcium channel gamma-6 subunit [K04871]
- Cacng7 (107158933): voltage-dependent calcium channel gamma-7 subunit [K04872]
- Cacng8 (107158871): voltage-dependent calcium channel gamma-8 subunit [K04873]
- Erbb2 (107160020): receptor tyrosine-protein kinase erbB-2 [K05083; EC 2.7.10.1]
- Igf1r (107148359): insulin-like growth factor 1 receptor [K05087; EC 2.7.10.1]
- Pdgfrb (107154281): platelet-derived growth factor receptor beta [K05089; EC 2.7.10.1]
- Csf1r (107142656): macrophage colony-stimulating factor 1 receptor isoform X1 [K05090; EC 2.7.10.1]
- Kit (107139239): mast/stem cell growth factor receptor Kit isoform X8 [K05091; EC 2.7.10.1]
- Flt3 (107140769): receptor-type tyrosine-protein kinase FLT3 [K05092; EC 2.7.10.1]
- Fgfr2 (107152829): fibroblast growth factor receptor 2 isoform X1 [K05093; EC 2.7.10.1]
- Fgfr3 (107139080): fibroblast growth factor receptor 3 isoform X2 [K05094; EC 2.7.10.1]
- Fgfr4 (107144715): fibroblast growth factor receptor 4 [K05095; EC 2.7.10.1]
- Flt1 (107140770): vascular endothelial growth factor receptor 1 [K05096; EC 2.7.10.1]
- Flt4 (107159792): vascular endothelial growth factor receptor 3 [K05097; EC 2.7.10.1]
- Kdr (107139241): vascular endothelial growth factor receptor 2 isoform X1 [K05098; EC 2.7.10.1]
- Met (107144489): hepatocyte growth factor receptor isoform X1 [K05099; EC 2.7.10.1]
- Epha2 (107141585): ephrin type-A receptor 2 [K05103; EC 2.7.10.1]
- Tek (107147869): angiopoietin-1 receptor isoform X1 [K05121; EC 2.7.10.1]
- Ret (107153442): proto-oncogene tyrosine-protein kinase receptor Ret isoform X1 [K05126; EC 2.7.10.1]
- Vegfa (107143955): vascular endothelial growth factor A isoform X1 [K05448]
- Vegfc (107142701): vascular endothelial growth factor C [K05449]
- Vegfd (107144245): vascular endothelial growth factor D [K05449]
- Pdgfc (107141288): platelet derived growth factor C/D [K05450]
- Pdgfd (107145711): platelet derived growth factor C/D [K05450]
- Gdnf (107151107): glial cell derived neurotrophic factor [K05452]
- Csf1 (107158610): macrophage colony-stimulating factor 1 [K05453]
- Flt3lg (107151249): fms-related tyrosine kinase 3 ligand isoform X3 [K05454]
- Igf1 (107139962): insulin-like growth factor I isoform X1 [K05459]
- Hgf (107144587): hepatocyte growth factor isoform X1 [K05460]
- Kitlg (107139702): kit ligand isoform X1 [K05461]
- Efna5 (107140953): ephrin-A [K05462]
- Efna1 (107156729): ephrin-A [K05462]
- Efna3 (107156731): ephrin-A [K05462]
- Efna4 (107156732): ephrin-A [K05462]
- Efna2 (107157385): ephrin-A [K05462]
- Angpt1 (107142859): angiopoietin 1 [K05465]
- Angpt2 (107158191): angiopoietin 2 [K05466]
- Angpt4 (107142671): angiopoietin 4 [K05467]
- Cdc25b (107139654): M-phase inducer phosphatase 2 isoform X1 [K05866; EC 3.1.3.48]
- Ppp3r1 (107137223): calcineurin subunit B type 1 [K06268]
- Ppp3r2 (107147622): calcineurin subunit B type 2 [K06268]
- Ikbkb (107159633): inhibitor of nuclear factor kappa-B kinase subunit beta isoform X1 [K07209; EC 2.7.11.10]
- Ikbkg (107160284): NF-kappa-B essential modulator isoform X3 [K07210]
- Kras (107152729): GTPase KRas isoform X1 [K07827]
- Nras (107156178): GTPase NRas [K07828]
- Rras (107151242): Ras-related protein R-Ras [K07829]
- Rras2 (107135666): Ras-related protein R-Ras2 [K07830]
- Mras (107143362): Ras-related protein M-Ras [K07831]
- Rap1b (107140075): Ras-related protein Rap-1B [K07836]
- 107140230: Ras-related protein Rap-1B [K07836]
- Rac3 (107157825): ras-related C3 botulinum toxin substrate 3 [K07861]
- Rapgef2 (107141298): rap guanine nucleotide exchange factor 2 isoform X1 [K08018]
- 125619942: Rap guanine nucleotide exchange factor 2 [K08018]
- Nf1 (107155286): neurofibromin 1 [K08052]
- Rasa2 (107143146): Ras GTPase-activating protein 2 [K08053]
- Tgfa (107137192): protransforming growth factor alpha isoform X1 [K08774]
- Araf (107144326): serine/threonine-protein kinase A-Raf isoform X1 [K08845; EC 2.7.11.1]
- Areg (107153598): amphiregulin [K09782]
- Ereg (107153664): epiregulin [K09784]
- Rasgrf2 (107152367): Ras-specific guanine nucleotide-releasing factor 2 [K12326]
- Rasgrp2 (107135982): RAS guanyl-releasing protein 2 isoform X1 [K12361]
- Rasgrp3 (107137363): ras guanyl-releasing protein 3 isoform X1 [K12362]
- Rasgrp4 (107151494): RAS guanyl-releasing protein 4 [K12363]
- Ntf4 (107151712): neurotrophin 4 [K12457]
- Tgfb1 (107151630): transforming growth factor beta-1 proprotein [K13375]
- Tgfb2 (107140543): transforming growth factor beta-2 proprotein isoform X2 [K13376]
- Tgfb3 (107149439): transforming growth factor beta-3 proprotein [K13377]
- Igf2 (107157065): insulin-like growth factor II isoform X1 [K13769]
- Pla2g4d (107137643): cytosolic phospholipase A2 delta [K16342; EC 3.1.1.4]
- Pla2g4e (107137645): cytosolic phospholipase A2 epsilon isoform X1 [K16342; EC 3.1.1.4]
- Pla2g4f (107138189): cytosolic phospholipase A2 zeta isoform X1 [K16342; EC 3.1.1.4]
- Pla2g4b (107138195): cytosolic phospholipase A2 beta [K16342; EC 3.1.1.4]
- Pla2g4a (107147293): cytosolic phospholipase A2 [K16342; EC 3.1.1.4]
- Pla2g4c (107151580): cytosolic phospholipase A2 gamma isoform X1 [K16342; EC 3.1.1.4]
- Rps6ka4 (107135977): LOW QUALITY PROTEIN: ribosomal protein S6 kinase alpha-4 [K16510; EC 2.7.11.1]
- Vegfb (107135964): vascular endothelial growth factor B isoform X2 [K16858]
- Pgf (107149280): placenta growth factor isoform X1 [K16859]
- Nfatc3 (107151069): nuclear factor of activated T-cells, cytoplasmic 3 [K17333]
- Map3k21 (107157948): mitogen-activated protein kinase kinase kinase 21 [K17534; EC 2.7.11.25]
- Dusp3 (107150531): dual specificity protein phosphatase 3 [K17614; EC 3.1.3.16, 3.1.3.48]
- Ptpn5 (107158188): tyrosine-protein phosphatase non-receptor type 5 isoform X1 [K18018; EC 3.1.3.48]
- Ptpn7 (107140673): tyrosine-protein phosphatase non-receptor type 7 isoform X3 [K18019; EC 3.1.3.48]
- Fgf1 (107142266): fibroblast growth factor 1 isoform X2 [K18496]
- Dusp9 (107135046): dual specificity protein phosphatase 9 [K18498; EC 3.1.3.16, 3.1.3.48]
- Prkcb (107146552): protein kinase C beta type isoform X1 [K19662; EC 2.7.11.13]
- Prkcg (107158898): protein kinase C gamma type [K19663; EC 2.7.11.13]
- Dusp10 (107140525): LOW QUALITY PROTEIN: dual specificity protein phosphatase 10 [K20216; EC 3.1.3.16, 3.1.3.48]
- Dusp1 (107147958): dual specificity protein phosphatase 1 [K21278; EC 3.1.3.16, 3.1.3.48]
- Dusp6 (107140022): dual specificity protein phosphatase 6 isoform X1 [K21946; EC 3.1.3.16, 3.1.3.48]
- Fgf23 (107154988): fibroblast growth factor 23 [K22428]
- 107161066: fibroblast growth factor 23-like [K22428]
- Fgf21 (107151276): fibroblast growth factor 21 [K22429]
- Fgf19 (107156888): fibroblast growth factor 19 [K22603]
- Nrtn (107157317): neurturin [K25414]
- Artn (107141855): artemin [K25415]
- Pspn (107157319): persephin [K25416]

This pathway is MAPK signaling pathway - Marmota marmota marmota (Alpine marmot).
KEGG pathway mmma04010
Class: Environmental Information Processing > Signal transduction
